Tryptophan metabolism - Moraxella veridica
KEGG pathway mvf00380
Organism: Moraxella veridica (Prokaryotes > Bacteria > other Gammaproteobacteria > Moraxella)
The steps and any description are KEGG's general ones. This genome's genes are matched to them by orthology.
Only part of this genome's gene assignments is listed here.
Class: Metabolism > Amino acid metabolism

[Reactions]
* 3-Hydroxyanthranilate => Cinnavalininate. 2 3-Hydroxyanthranilate + 4 Oxygen <=> Cinnavalininate + 2 Superoxide + 2 Hydrogen peroxide + 2 H+ (R02670, EC 1.11.1.6). Catalysed by catalase: ACE1C5_07490.
* 2-Oxoadipate => Glutaryl-CoA. 2-Oxoadipate + CoA + NAD+ <=> Glutaryl-CoA + CO2 + NADH + H+ (R01933, EC 1.2.1.-). Catalysed by dihydrolipoyl dehydrogenase: lpdA (ACE1C5_00025); 2-oxoglutarate dehydrogenase E2 component (dihydrolipoamide succinyltransferase): odhB (ACE1C5_00020).
* Crotonoyl-CoA => (S)-3-Hydroxybutanoyl-CoA. (S)-3-Hydroxybutanoyl-CoA <=> Crotonoyl-CoA + H2O (R03026, EC 4.2.1.17). Catalysed by 3-hydroxyacyl-CoA dehydrogenase / enoyl-CoA hydratase / 3-hydroxybutyryl-CoA epimerase / enoyl-CoA isomerase: fadB (ACE1C5_00090).
* (S)-3-Hydroxybutanoyl-CoA => Acetoacetyl-CoA. (S)-3-Hydroxybutanoyl-CoA + NAD+ <=> Acetoacetyl-CoA + NADH + H+ (R01975, EC 1.1.1.35). Catalysed by 3-hydroxyacyl-CoA dehydrogenase / enoyl-CoA hydratase / 3-hydroxybutyryl-CoA epimerase / enoyl-CoA isomerase: fadB.
